Peptidoglycan biosynthesis in Desulfacinum hydrothermale DSM 13146

Class: Cell wall biogenesis. Proteins placed by automatic annotation (unreviewed entries).

Member: D-alanine--D-alanine ligase (EC 6.3.2.4). Genes: ddl (SAMN02746041_02247, A0A1W1XNX1)
  2 D-alanine + ATP = D-alanyl-D-alanine + ADP + phosphate + H(+) [RHEA:11224]
Member: UDP-N-acetylmuramate dehydrogenase (EC 1.3.1.98). Genes: murB (SAMN02746041_01070, A0A1W1XAS8)
  UDP-N-acetyl-alpha-D-muramate + NADP(+) = UDP-N-acetyl-3-O-(1-carboxyvinyl)-alpha-D-glucosamine + NADPH + H(+) [RHEA:12248]
Member: UDP-N-acetylmuramoyl-L-alanine--D-glutamate ligase (EC 6.3.2.9). Genes: murD (SAMN02746041_01067, A0A1W1XAK5)
  UDP-N-acetyl-alpha-D-muramoyl-L-alanine + D-glutamate + ATP = UDP-N-acetyl-alpha-D-muramoyl-L-alanyl-D-glutamate + ADP + phosphate + H(+) [RHEA:16429]
Member: UDP-N-acetylglucosamine 1-carboxyvinyltransferase (EC 2.5.1.7). Genes: murA (SAMN02746041_02579, A0A1W1XQW2)
  phosphoenolpyruvate + UDP-N-acetyl-alpha-D-glucosamine = UDP-N-acetyl-3-O-(1-carboxyvinyl)-alpha-D-glucosamine + phosphate [RHEA:18681]
Member: UDP-N-acetylmuramate--L-alanine ligase (EC 6.3.2.8). Genes: murC (SAMN02746041_01069, A0A1W1XAL0)
  UDP-N-acetyl-alpha-D-muramate + L-alanine + ATP = UDP-N-acetyl-alpha-D-muramoyl-L-alanine + ADP + phosphate + H(+) [RHEA:23372]
Member: UDP-N-acetylmuramoyl-L-alanyl-D-glutamate--2,6-diaminopimelate ligase (EC 6.3.2.13). Genes: murE (SAMN02746041_01065, A0A1W1XAS5)
  UDP-N-acetyl-alpha-D-muramoyl-L-alanyl-D-glutamate + meso-2,6-diaminopimelate + ATP = UDP-N-acetyl-alpha-D-muramoyl-L-alanyl-gamma-D-glutamyl-meso-2,6-diaminopimelate + ADP + phosphate + H(+) [RHEA:23676]
Member: peptidoglycan glycosyltransferase (EC 2.4.99.28). Genes: SAMN02746041_01174 (A0A1W1XBP9), SAMN02746041_01808 (A0A1W1XIA2), rodA (SAMN02746041_03147, A0A1W1XVI6)
  [GlcNAc-(1->4)-Mur2Ac(oyl-L-Ala-gamma-D-Glu-L-Lys-D-Ala-D-Ala)](n)-di-trans,octa-cis-undecaprenyl diphosphate + beta-D-GlcNAc-(1->4)-Mur2Ac(oyl-L-Ala-gamma-D-Glu-L-Lys-D-Ala-D-Ala)-di-trans,octa-cis-undecaprenyl diphosphate = [GlcNAc-(1->4)-Mur2Ac(oyl-L-Ala-gamma-D-Glu-L-Lys-D-Ala-D-Ala)](n+1)-di-trans,octa-cis-undecaprenyl diphosphate + di-trans,octa-cis-undecaprenyl diphosphate + H(+) [RHEA:23708]
Member: UDP-N-acetylmuramoyl-tripeptide--D-alanyl-D-alanine ligase (EC 6.3.2.10). Genes: murF (SAMN02746041_01066, A0A1W1XBR5)
  D-alanyl-D-alanine + UDP-N-acetyl-alpha-D-muramoyl-L-alanyl-gamma-D-glutamyl-meso-2,6-diaminopimelate + ATP = UDP-N-acetyl-alpha-D-muramoyl-L-alanyl-gamma-D-glutamyl-meso-2,6-diaminopimeloyl-D-alanyl-D-alanine + ADP + phosphate + H(+) [RHEA:28374]
Member: phospho-N-acetylmuramoyl-pentapeptide-transferase (EC 2.7.8.13). Genes: mraY (SAMN02746041_01729, A0A1W1XHI9)
  UDP-N-acetyl-alpha-D-muramoyl-L-alanyl-gamma-D-glutamyl-meso-2,6-diaminopimeloyl-D-alanyl-D-alanine + di-trans,octa-cis-undecaprenyl phosphate = di-trans,octa-cis-undecaprenyl diphospho-N-acetyl-alpha-D-muramoyl-L-alanyl-D-glutamyl-meso-2,6-diaminopimeloyl-D-alanyl-D-alanine + UMP [RHEA:28386]
Member: undecaprenyldiphospho-muramoylpentapeptide beta-N-acetylglucosaminyltransferase (EC 2.4.1.227). Genes: murG (SAMN02746041_01730, A0A1W1XHL9)
  di-trans,octa-cis-undecaprenyl diphospho-N-acetyl-alpha-D-muramoyl-L-alanyl-D-glutamyl-meso-2,6-diaminopimeloyl-D-alanyl-D-alanine + UDP-N-acetyl-alpha-D-glucosamine = di-trans,octa-cis-undecaprenyl diphospho-[N-acetyl-alpha-D-glucosaminyl-(1->4)]-N-acetyl-alpha-D-muramoyl-L-alanyl-D-glutamyl-meso-2,6-diaminopimeloyl-D-alanyl-D-alanine + UDP + H(+) [RHEA:31227]
Other members. Genes: SAMN02746041_00181 (A0A1W1WZE8), SAMN02746041_00357 (A0A1W1X124), SAMN02746041_00429 (A0A1W1X2A2), murJ (SAMN02746041_01104, A0A1W1XBI3), SAMN02746041_01944 (A0A1W1XJH8)
